# Protein homeostasis > ubiquitin-proteasome system > 26S proteasome > 19S regulatory particle > ATPase components > regulatory component RPT2

Organism: Hordeum vulgare
Source: MapMan bin assignment (PLAZA 5.0)

Genes assigned to this bin (2):
- Horvu_MOREX_2H01G093900
- Horvu_MOREX_4H01G301500

Identifier: 19.2.5.2.1.2
Parent bin: Protein homeostasis > ubiquitin-proteasome system > 26S proteasome > 19S regulatory particle > ATPase components
